# Pantothenate and CoA biosynthesis - Rhodoferax aquaticus
KEGG pathway rhg00770
Organism: Rhodoferax aquaticus (Prokaryotes > Bacteria > Betaproteobacteria > Rhodoferax)
Genes are placed on KEGG's reference pathway by orthology. The organism may not use every step.
Class: Metabolism > Metabolism of cofactors and vitamins

## Coenzyme A biosynthesis, pantothenate => CoA (module M00120, complete in this genome)
Step 1: Pantothenate => D-4'-Phosphopantothenate. ATP + Pantothenate <=> ADP + D-4'-Phosphopantothenate (R03018, EC 2.7.1.33). Catalysed by type III pantothenate kinase: EXZ61_19705.
Step 2: D-4'-Phosphopantothenate => (R)-4'-Phosphopantothenoyl-L-cysteine. CTP + D-4'-Phosphopantothenate + L-Cysteine <=> CMP + Diphosphate + (R)-4'-Phosphopantothenoyl-L-cysteine (R04231, EC 6.3.2.5). Catalysed by phosphopantothenoylcysteine decarboxylase / phosphopantothenate---cysteine ligase: coaBC (EXZ61_06855).
Step 3: (R)-4'-Phosphopantothenoyl-L-cysteine => Pantetheine 4'-phosphate. (R)-4'-Phosphopantothenoyl-L-cysteine <=> Pantetheine 4'-phosphate + CO2 (R03269, EC 4.1.1.36). Catalysed by phosphopantothenoylcysteine decarboxylase / phosphopantothenate---cysteine ligase: coaBC.
Step 4: Pantetheine 4'-phosphate <=> Dephospho-CoA. ATP + Pantetheine 4'-phosphate <=> Diphosphate + Dephospho-CoA (R03035, EC 2.7.7.3). Catalysed by pantetheine-phosphate adenylyltransferase: EXZ61_04800.
Step 5: Dephospho-CoA => CoA. ATP + Dephospho-CoA <=> ADP + CoA (R00130, EC 2.7.1.24). Catalysed by dephospho-CoA kinase: EXZ61_16325.

## Pyrimidine degradation, uracil => beta-alanine, thymine => 3-aminoisobutanoate (module M00046, complete in this genome)
Step 1: Uracil <=> 5,6-Dihydrouracil. 5,6-Dihydrouracil + NAD+ <=> Uracil + NADH + H+ (R00977, EC 1.3.1.1). Catalysed by dihydropyrimidine dehydrogenase (NAD+) subunit PreT: EXZ61_00730; dihydropyrimidine dehydrogenase (NAD+) subunit PreA: preA (EXZ61_00725).
Step 2: 5,6-Dihydrouracil => 3-Ureidopropionate. 5,6-Dihydrouracil + H2O <=> 3-Ureidopropionate (R02269, EC 3.5.2.2). Catalysed by dihydropyrimidinase: hydA (EXZ61_00720).
Step 3: 3-Ureidopropionate => beta-Alanine. 3-Ureidopropionate + H2O <=> beta-Alanine + CO2 + Ammonia (R00905, EC 3.5.1.6). Catalysed by beta-ureidopropionase / N-carbamoyl-L-amino-acid hydrolase: EXZ61_00715, uraD (EXZ61_03710).
Step 4: New starting compound: Thymine => (R)-5,6-Dihydrothymine. (R)-5,6-Dihydrothymine + NAD+ <=> Thymine + NADH + H+ (R11026, EC 1.3.1.1). Catalysed by dihydropyrimidine dehydrogenase (NAD+) subunit PreT: EXZ61_00730; dihydropyrimidine dehydrogenase (NAD+) subunit PreA: preA.
Step 5: (R)-5,6-Dihydrothymine => (R)-3-Ureidoisobutyrate. (R)-5,6-Dihydrothymine + H2O <=> (R)-3-Ureidoisobutyrate (R03055, EC 3.5.2.2). Catalysed by dihydropyrimidinase: hydA.
Step 6: (R)-3-Ureidoisobutyrate => (R)-3-Amino-2-methylpropanoate. (R)-3-Ureidoisobutyrate + H2O <=> (R)-3-Amino-2-methylpropanoate + CO2 + Ammonia (R04666, EC 3.5.1.6). Catalysed by beta-ureidopropionase / N-carbamoyl-L-amino-acid hydrolase: EXZ61_00715, uraD.

## Pantothenate biosynthesis, valine/L-aspartate => pantothenate (module M00119, partly present)
Step 1: L-Valine <=> 3-Methyl-2-oxobutanoic acid. L-Valine + 2-Oxoglutarate <=> 3-Methyl-2-oxobutanoic acid + L-Glutamate (R01214, EC 2.6.1.42). Catalysed by branched-chain amino acid aminotransferase: EXZ61_20790.
Step 2: 3-Methyl-2-oxobutanoic acid => 2-Dehydropantoate. 5,10-Methylenetetrahydrofolate + 3-Methyl-2-oxobutanoic acid + H2O <=> Tetrahydrofolate + 2-Dehydropantoate (R01226, EC 2.1.2.11). Catalysed by 3-methyl-2-oxobutanoate hydroxymethyltransferase: panB (EXZ61_06010).
Step 3: 2-Dehydropantoate <=> (R)-Pantoate. (R)-Pantoate + NADP+ <=> 2-Dehydropantoate + NADPH + H+ (R02472, EC 1.1.1.169). Catalysed by 2-dehydropantoate 2-reductase: EXZ61_03750.
Step 4: New starting compound: L-Aspartate => beta-Alanine. Reaction R00489. No gene is listed for this step.
Step 5: (R)-Pantoate + beta-Alanine => Pantothenate. ATP + (R)-Pantoate + beta-Alanine <=> AMP + Diphosphate + Pantothenate (R02473, EC 6.3.2.1). Catalysed by pantoate--beta-alanine ligase: EXZ61_06005.

## Further reactions
3-Aminopropanal => beta-Alanine. 3-Aminopropanal + NAD+ + H2O <=> beta-Alanine + NADH + H+ (R00904, EC 1.2.1.3). Catalysed by aldehyde dehydrogenase (NAD+): EXZ61_21485.
CoA + Apo-[acyl-carrier protein] => Acyl-carrier protein + Adenosine 3',5'-bisphosphate. CoA + Apo-[acyl-carrier protein] <=> Adenosine 3',5'-bisphosphate + Acyl-carrier protein (R01625, EC 2.7.8.7, 2.7.8.-). Catalysed by holo-[acyl-carrier protein] synthase: EXZ61_15235; 4'-phosphopantetheinyl transferase: EXZ61_15220.
Pyruvate => (S)-2-Acetolactate. (S)-2-Acetolactate + CO2 <=> 2 Pyruvate (R00226, EC 2.2.1.6). Catalysed by acetolactate synthase I/II/III large subunit: EXZ61_10715, EXZ61_12090; acetolactate synthase I/III small subunit: ilvN (EXZ61_12085).
(S)-2-Acetolactate => (R)-2,3-Dihydroxy-3-methylbutanoate. (R)-2,3-Dihydroxy-3-methylbutanoate + NADP+ <=> (S)-2-Acetolactate + NADPH + H+ (R04439, EC 1.1.1.86). Catalysed by ketol-acid reductoisomerase: ilvC (EXZ61_12080).
(R)-2,3-Dihydroxy-3-methylbutanoate => 3-Methyl-2-oxobutanoic acid. (R)-2,3-Dihydroxy-3-methylbutanoate <=> 3-Methyl-2-oxobutanoic acid + H2O (R04441, EC 4.2.1.9). Catalysed by dihydroxy-acid dehydratase: ilvD (EXZ61_12005).
Pantetheine => Pantetheine 4'-phosphate. ATP + Pantetheine <=> ADP + Pantetheine 4'-phosphate (R02971, EC 2.7.1.33). Catalysed by type III pantothenate kinase: EXZ61_19705.
N-((R)-Pantothenoyl)-L-cysteine => (R)-4'-Phosphopantothenoyl-L-cysteine. ATP + N-((R)-Pantothenoyl)-L-cysteine <=> ADP + (R)-4'-Phosphopantothenoyl-L-cysteine (R04391, EC 2.7.1.33). Catalysed by type III pantothenate kinase: EXZ61_19705.

## Modules complete in this genome
Valine/isoleucine biosynthesis, pyruvate => valine / 2-oxobutanoate => isoleucine (M00019)
Pyrimidine degradation, uracil => beta-alanine, thymine => 3-aminoisobutanoate (M00046)
Coenzyme A biosynthesis, pantothenate => CoA (M00120)
